Organism: Actinidia chinensis
Source: MapMan bin assignment (PLAZA 5.0)

Genes assigned to this bin (50):
Actinidia01025 Actinidia02539 Actinidia03166 Actinidia03287 Actinidia05018 Actinidia05531 Actinidia06151 Actinidia06802 Actinidia08313 Actinidia08647 Actinidia09834 Actinidia09835 Actinidia12200 Actinidia12377 Actinidia12509 Actinidia13569 Actinidia14279 Actinidia14428 Actinidia16831 Actinidia16832 Actinidia18000 Actinidia18001 Actinidia18042 Actinidia18711 Actinidia21349
Actinidia21371 Actinidia21436 Actinidia21503 Actinidia21837 Actinidia21838 Actinidia22805 Actinidia24425 Actinidia24427 Actinidia25012 Actinidia25015 Actinidia26642 Actinidia26946 Actinidia31545 Actinidia31786 Actinidia32069 Actinidia32648 Actinidia33516 Actinidia34216 Actinidia35390 Actinidia35544 Actinidia36641 Actinidia37700 Actinidia39608 Actinidia39609 Actinidia39610

MapMan bin: Cell wall organisation > pectin > homogalacturonan > modification and degradation > pectin methylesterase
Identifier: 21.3.1.2.1
Parent bin: Cell wall organisation > pectin > homogalacturonan > modification and degradation
